Trehalose biosynthesis in Rhodamnia argentea

Class: Glycan biosynthesis. Proteins placed by automatic annotation (unreviewed entries).

Member: trehalose-phosphatase (EC 3.1.3.12). Genes: LOC115737117 (A0A8B8NS14), LOC115742658 (A0A8B8PDQ3), LOC115744091 (A0A8B8PKY5), LOC115744864 (A0A8B8PMU6), LOC115744893 (A0A8B8PMZ3), LOC115748970 (A0A8B8Q319), LOC115748643 (A0A8B8Q3G6), LOC115751478 (A0A8B8QDL4)
  alpha,alpha-trehalose 6-phosphate + H2O = alpha,alpha-trehalose + phosphate [RHEA:23420]
